LPS core biosynthesis in Microvirga lupini

Class: Bacterial outer membrane biogenesis. Proteins placed by automatic annotation (unreviewed entries).

Member: lipid IVA 3-deoxy-D-manno-octulosonic acid transferase (EC 2.4.99.12). Genes: FHR70_002082 (A0A7W4YXH3)
  lipid IVA (E. coli) + CMP-3-deoxy-beta-D-manno-octulosonate = alpha-Kdo-(2->6)-lipid IVA (E. coli) + CMP + H(+) [RHEA:28066]
